Trehalose biosynthesis in Haloarcula limicola

Class: Glycan biosynthesis. Proteins placed by automatic annotation (unreviewed entries).

Member: trehalose-phosphatase (EC 3.1.3.12). Genes: otsB (KTS45_16715, A0A8J7YCC8)
  alpha,alpha-trehalose 6-phosphate + H2O = alpha,alpha-trehalose + phosphate [RHEA:23420]
